S-adenosyl-L-methionine biosynthesis in Vagococcus salmoninarum

Class: Amino-acid biosynthesis. Proteins placed by automatic annotation (unreviewed entries).

Sub-pathway: S-adenosyl-L-methionine from L-methionine
Step 1 of 1: methionine adenosyltransferase (EC 2.5.1.6). Genes: metK (CBF35_05010, A0A429ZS96)
  L-methionine + ATP + H2O = S-adenosyl-L-methionine + phosphate + diphosphate [RHEA:21080]
